# map04900 - Fusarium musae
KEGG pathway fmu04900
Organism: Fusarium musae (Eukaryotes > Fungi > Ascomycetes > Sordariomycetes)
Genes are placed on KEGG's reference pathway by orthology. The organism may not use every step.

Genes:
  J7337_008599: hypothetical protein [K01052; EC 3.1.1.13]
  J7337_010627: hypothetical protein [K01054; EC 3.1.1.23]
  GCH1 (J7337_006505): GTP cyclohydrolase 1 [K01495; EC 3.5.4.16]
  J7337_013883: hypothetical protein [K01495; EC 3.5.4.16]
  J7337_004217: hypothetical protein [K01593; EC 4.1.1.28, 4.1.1.105]
  J7337_013749: hypothetical protein [K01593; EC 4.1.1.28, 4.1.1.105]
  GSK1 (J7337_003010): Glycogen synthase kinase 1 [K03083; EC 2.7.11.26]
  HSPS1 (J7337_001269): Heat shock 70 kDa protein [K03283]
  SSB1 (J7337_001299): Heat shock protein ssb1 [K03283]
  J7337_010530: hypothetical protein [K04079]
  J7337_007097: hypothetical protein [K04371; EC 2.7.11.24]
  GB1 (J7337_011564): Guanine nucleotide-binding protein subunit beta [K04536]
  J7337_007898: hypothetical protein [K04630]
  J7337_009614: hypothetical protein [K04630]
  RPD3 (J7337_001560): histone deacetylase [K06067; EC 3.5.1.98]
  J7337_008019: hypothetical protein [K07203; EC 2.7.11.1]
  J7337_002266: hypothetical protein [K07375]
  TUB2 (J7337_004086): beta-tubulin [K07375]
  J7337_000612: hypothetical protein [K15156]
